One subsystem of Gut microbiome atlas model msp_1992, a genome-scale metabolic model of unclassified Bacteroides (metagenomic species pangenome msp_1992): 10 reactions.
The model file names no subsystems; reactions are grouped by the subsystem or pathway that their identifiers have in BiGG, VMH, KEGG or MetaCyc, so a group may be only a fragment of its pathway.

1. beta-D-Glucoside glucohydrolase, EC 3.2.1.21
   H2O + CELB -> 2 beta-D-Glucose  (cytosol)

2. alpha-D-Glucoside glucohydrolase, EC 3.2.1.20
   H2O + Maltose -> 2 D-Glucose  (cytosol)

3. Amylomaltase (maltotriose), EC 2.4.1.25
   Maltose + Amylotriose <-> D-Glucose + Maltotetraose  (cytosol)

4. Amylomaltase (maltotetraose), EC 2.4.1.25
   Maltose + Maltotetraose <-> D-Glucose + Maltopentaose  (cytosol)

5. Amylomaltase (maltopentaose), EC 2.4.1.25
   Maltose + Maltopentaose <-> D-Glucose + Maltohexaose  (cytosol)

6. 1,4-beta-D-Glucan glucohydrolase, EC 3.2.1.74, 3.2.1.21
   H2O + CELB -> 2 D-Glucose  (cytosol)

7. beta-D-Glucose 1-phosphate 1,6-phosphomutase, EC 5.4.2.6
   beta-D-Glucose 1-phosphate <-> beta-D-Glucose 6-phosphate  (cytosol)

8. 1,4-alpha-D-Glucan:orthophosphate alpha-D-glucosyltransferase, EC 2.4.1.1
   Phosphate + H+ + Starch <-> Glucose-1-phosphate + Amylose  (cytosol)

9. ATP:alpha-D-glucose-1-phosphate adenyltransferase, EC 2.7.7.27
   ATP + Glucose-1-phosphate <-> PPi + ADPglucose  (cytosol)

10. D-Glucoside glucohydrolase, EC 3.2.1.21
   H2O + D-Glucoside -> D-Glucose + ROH  (cytosol)

Subsystem: Starch and sucrose metabolism